Pyridoxine 5'-phosphate biosynthesis in Alcaligenes pakistanensis

Class: Cofactor biosynthesis. Proteins placed by automatic annotation (unreviewed entries).

Sub-pathway: pyridoxine 5'-phosphate from D-erythrose 4-phosphate
Step 3 of 5: phosphoserine transaminase (EC 2.6.1.52). Genes: serC (GCM10010096_05390, A0A8H9LZA6)
  O-phospho-L-serine + 2-oxoglutarate = 3-phosphooxypyruvate + L-glutamate [RHEA:14329]
  4-(phosphooxy)-L-threonine + 2-oxoglutarate = (R)-3-hydroxy-2-oxo-4-phosphooxybutanoate + L-glutamate [RHEA:16573]
Step 3 of 5: phosphoserine transaminase (EC 2.6.1.52). Genes: serC (GCM10010096_09060, A0A8H9IFY3)
  4-(phosphooxy)-L-threonine + 2-oxoglutarate = (R)-3-hydroxy-2-oxo-4-phosphooxybutanoate + L-glutamate [RHEA:16573]
  O-phospho-L-serine + 2-oxoglutarate = 3-phosphooxypyruvate + L-glutamate [RHEA:14329]
Step 5 of 5: pyridoxine 5'-phosphate synthase (EC 2.6.99.2). Genes: pdxJ (GCM10010096_01980, A0A8H9M314)
  3-amino-2-oxopropyl phosphate + 1-deoxy-D-xylulose 5-phosphate = pyridoxine 5'-phosphate + phosphate + 2 H2O + H(+) [RHEA:15265]
